Pathway: Cysteine and methionine metabolism - Adhaeribacter radiodurans
KEGG pathway add00270
Organism: Adhaeribacter radiodurans (Prokaryotes > Bacteria > Bacteroidota > Adhaeribacter)
Projected from a reference pathway through KEGG orthologs, so not all of it need apply to this organism.
Class: Metabolism > Amino acid metabolism

Methionine biosynthesis, aspartate => homoserine => methionine (module M00017, partly present):
(1) L-Aspartate => 4-Phospho-L-aspartate. ATP + L-Aspartate <=> ADP + 4-Phospho-L-aspartate (R00480, EC 2.7.2.4). Catalysed by aspartate kinase: HUW48_05300, HUW48_06250, HUW48_07780; bifunctional aspartokinase / homoserine dehydrogenase 1: thrA (HUW48_22715).
(2) 4-Phospho-L-aspartate => L-Aspartate 4-semialdehyde. L-Aspartate 4-semialdehyde + Orthophosphate + NADP+ <=> 4-Phospho-L-aspartate + NADPH + H+ (R02291, EC 1.2.1.11). Catalysed by aspartate-semialdehyde dehydrogenase: HUW48_19955.
(3) L-Aspartate 4-semialdehyde <=> L-Homoserine. L-Homoserine + NAD+ <=> L-Aspartate 4-semialdehyde + NADH + H+ (R01773, EC 1.1.1.3). Catalysed by homoserine dehydrogenase: HUW48_03010; bifunctional aspartokinase / homoserine dehydrogenase 1: thrA. Alternatively: L-Homoserine + NADP+ <=> L-Aspartate 4-semialdehyde + NADPH + H+ (R01775, EC 1.1.1.3). Catalysed by homoserine dehydrogenase: HUW48_03010; bifunctional aspartokinase / homoserine dehydrogenase 1: thrA.
(4) L-Homoserine <=> O-Succinyl-L-homoserine. Succinyl-CoA + L-Homoserine <=> CoA + O-Succinyl-L-homoserine (R01777, EC 2.3.1.46). Catalysed by homoserine O-acetyltransferase/O-succinyltransferase: metX (HUW48_03015).
(5) O-Succinyl-L-homoserine => L-Cystathionine. Reaction R03260. No gene is listed for this step.
(6) From the product of step 3: L-Homoserine => O-Phospho-L-homoserine. ATP + L-Homoserine <=> ADP + O-Phospho-L-homoserine (R01771, EC 2.7.1.39). Catalysed by homoserine kinase: HUW48_22720.
(7) O-Phospho-L-homoserine => L-Cystathionine. Reaction R13363. No gene is listed for this step.
(8) L-Cystathionine => L-Homocysteine. Reaction R01286. No gene is listed for this step.
(9) L-Homocysteine => L-Methionine. 5-Methyltetrahydrofolate + L-Homocysteine <=> Tetrahydrofolate + L-Methionine (R00946, EC 2.1.1.13). Catalysed by 5-methyltetrahydrofolate--homocysteine methyltransferase: metH (HUW48_23305).

Methionine degradation (module M00035, partly present):
(1) L-Methionine => S-Adenosyl-L-methionine. Orthophosphate + Diphosphate + S-Adenosyl-L-methionine <=> ATP + L-Methionine + H2O (R00177, EC 2.5.1.6). Catalysed by S-adenosylmethionine synthetase: HUW48_26265.
(2) S-Adenosyl-L-methionine => S-Adenosyl-L-homocysteine. Reaction R04858. No gene is listed for this step.
(3) S-Adenosyl-L-homocysteine => L-Homocysteine. S-Adenosyl-L-homocysteine + H2O <=> Adenosine + L-Homocysteine (R00192, EC 3.13.2.1). Catalysed by adenosylhomocysteinase: HUW48_20780.
(4) L-Serine + L-Homocysteine => L-Cystathionine. L-Serine + L-Homocysteine <=> L-Cystathionine + H2O (R01290, EC 4.2.1.22). Catalysed by cystathionine beta-synthase: HUW48_17330.

Further reactions:
* O-Acetyl-L-serine + Hydrogen sulfide => L-Cysteine. O-Acetyl-L-serine + Hydrogen sulfide <=> L-Cysteine + Acetate (R00897, EC 2.5.1.47). Catalysed by cysteine synthase: HUW48_13800.
* Methanethiol => L-Methionine. O-Acetyl-L-homoserine + Methanethiol <=> L-Methionine + Acetate (R00651, EC 2.5.1.49). Catalysed by O-acetylhomoserine (thiol)-lyase: HUW48_03020.
* L-Homoserine => O-Acetyl-L-homoserine. Acetyl-CoA + L-Homoserine <=> CoA + O-Acetyl-L-homoserine (R01776, EC 2.3.1.31). Catalysed by homoserine O-acetyltransferase/O-succinyltransferase: metX.
* O-Acetyl-L-homoserine => L-Homocysteine. O-Acetyl-L-homoserine + Hydrogen sulfide <=> L-Homocysteine + Acetate (R01287, EC 2.5.1.49). Catalysed by O-acetylhomoserine (thiol)-lyase: HUW48_03020.
* O-Acetyl-L-homoserine => L-Homocysteine. O-Acetyl-L-homoserine + Thiosulfate + Thioredoxin + H+ <=> L-Homocysteine + Sulfite + Thioredoxin disulfide + Acetate (R02026). Catalysed by O-acetylhomoserine (thiol)-lyase: HUW48_03020.
* 2-Oxobutanoate <=> (S)-2-Aminobutanoate. (S)-2-Aminobutanoate + 2-Oxoglutarate <=> 2-Oxobutanoate + L-Glutamate (R10991, EC 2.6.1.42). Catalysed by branched-chain amino acid aminotransferase: HUW48_01110, HUW48_11530, HUW48_19580.
* O-Succinyl-L-homoserine => L-Homocysteine. O-Succinyl-L-homoserine + Hydrogen sulfide <=> L-Homocysteine + Succinate (R01288, EC 2.5.1.-). Catalysed by O-succinylhomoserine sulfhydrylase: HUW48_24425.
* 3-Sulfino-L-alanine => 3-Sulfinylpyruvate. 3-Sulfino-L-alanine + 2-Oxoglutarate <=> 3-Sulfinylpyruvate + L-Glutamate (R02619, EC 2.6.1.1). Catalysed by aspartate aminotransferase: HUW48_10825, HUW48_12995.
* Mercaptopyruvate => Pyruvate. Mercaptopyruvate + Thioredoxin <=> Hydrogen sulfide + Pyruvate + Thioredoxin disulfide (R03105, EC 2.8.1.2). Catalysed by thiosulfate/3-mercaptopyruvate sulfurtransferase: HUW48_07115.
* L-Cysteine <=> Mercaptopyruvate. L-Cysteine + 2-Oxoglutarate <=> Mercaptopyruvate + Glutamate (R00896, EC 2.6.1.1). Catalysed by aspartate aminotransferase: HUW48_10825, HUW48_12995.
* L-Cysteate <=> 3-Sulfopyruvate. L-Cysteate + 2-Oxoglutarate <=> 3-Sulfopyruvate + L-Glutamate (R02433, EC 2.6.1.1). Catalysed by aspartate aminotransferase: HUW48_10825, HUW48_12995.
* L-Serine => Dehydroalanine. L-Serine <=> Dehydroalanine + H2O (R00590, EC 4.3.1.17). Catalysed by L-serine dehydratase: sdaAB (HUW48_11825), sdaAA (HUW48_23025).
* O-Phospho-L-serine <=> 3-Phosphonooxypyruvate. O-Phospho-L-serine + 2-Oxoglutarate <=> 3-Phosphonooxypyruvate + L-Glutamate (R04173, EC 2.6.1.52). Catalysed by phosphoserine aminotransferase: HUW48_05815.
* 3-Phosphonooxypyruvate <=> 3-Phospho-D-glycerate. 3-Phospho-D-glycerate + NAD+ <=> 3-Phosphonooxypyruvate + NADH + H+ (R01513, EC 1.1.1.95). Catalysed by D-3-phosphoglycerate dehydrogenase / 2-oxoglutarate reductase: serA (HUW48_05820), HUW48_07525.
* O-Phospho-L-serine => L-Cysteine. O-Phospho-L-serine + Hydrogen sulfide <=> L-Cysteine + Orthophosphate (R07274, EC 2.5.1.47). Catalysed by cysteine synthase: HUW48_13800.
* O-Acetyl-L-serine => S-Sulfo-L-cysteine. O-Acetyl-L-serine + Thiosulfate <=> S-Sulfo-L-cysteine + Acetate (R03132, EC 2.5.1.144). Catalysed by S-sulfo-L-cysteine synthase (O-acetyl-L-serine-dependent): HUW48_05885.
* L-Methionine S-oxide => L-Methionine. L-Methionine + Thioredoxin disulfide + H2O <=> L-Methionine S-oxide + Thioredoxin (R02025, EC 1.8.4.14). Catalysed by L-methionine (R)-S-oxide reductase: HUW48_25865.
* (2R)-3-Sulfolactate <=> 3-Sulfopyruvate. (2R)-3-Sulfolactate + NAD+ <=> 3-Sulfopyruvate + NADH + H+ (R07136, EC 1.1.1.37). Catalysed by malate dehydrogenase: mdh (HUW48_04805).
